Phospholipid metabolism in Hymenobacter daecheongensis DSM 21074

Class: Lipid metabolism. Proteins placed by automatic annotation (unreviewed entries).

Member: acyl phosphate:glycerol-3-phosphate acyltransferase (EC 2.3.1.275). Genes: plsY (SAMN02745146_0417, A0A1M6A007)
  an acyl phosphate + sn-glycerol 3-phosphate = a 1-acyl-sn-glycero-3-phosphate + phosphate [RHEA:34075]
Member: phosphate acyltransferase (EC 2.3.1.274). Genes: plsX (SAMN02745146_1629, A0A1M6EBK5)
  a fatty acyl-[ACP] + phosphate = an acyl phosphate + holo-[ACP] [RHEA:42292]
